Coccomyxa subellipsoidea C-169: enzymatic reactions outside pathways, EC 3.3

Source: CsubellipsoideaCyc

Reactions:
- cis-stilbene oxide + H2O <=> (+)-(1R,2R)-1,2-diphenylethane-1,2-diol (EC 3.3.2.9; 3.3.2.9-RXN)
   enzyme: Microsomal epoxide hydrolase, encoded by 66435, 63999; evidence: computational
- H2O + H2O + epoxide <=> a glycol + a glycol + a glycol (EC 3.3.2.3; EPOXIDE-HYDROLASE-RXN)
   enzyme: 56210, encoded by 56210; evidence: computational
- an epoxide + H2O <=> a glycol (EC 3.3.2.10; 3.3.2.10-RXN)
   enzyme: Soluble epoxide hydrolase, encoded by 60355, 55469, 60484, 54096; evidence: computational
